Organism: Oryza sativa Kitaake
Source: MapMan bin assignment (PLAZA 5.0)

Genes assigned to this bin (1):
- OsKitaake06g273600

MapMan bin: Coenzyme metabolism > tetrapyrrol biosynthesis > uroporphyrinogen III formation > porphobilinogen synthase
Identifier: 7.12.2.1
Parent bin: Coenzyme metabolism > tetrapyrrol biosynthesis > uroporphyrinogen III formation
